Gut microbiome atlas model msp_1855: Taurine and hypotaurine metabolism
Organism: unclassified Clostridiales 2 (metagenomic species pangenome msp_1855)
3 reactions.
The model file names no subsystems; reactions are grouped by the subsystem or pathway that their identifiers have in BiGG, VMH, KEGG or MetaCyc, so a group may be only a fragment of its pathway.

1. Acetyl-CoA:orthophosphate acetyltransferase (rxn00173), EC 2.3.1.8
   Phosphate + Acetyl-CoA + H+ ⇌ CoA + Acetylphosphate  (cytosol)

2. ATP:acetate phosphotransferase (rxn00225), EC 2.7.2.1, 2.7.2.15
   ADP + Acetylphosphate → ATP + Acetate + H+  (cytosol)

3. rxn01758
   H2O + NAD + 3-Sulfinoalanine → NADH + H+ + L-Cysteate  (cytosol)